Coenzyme A biosynthesis in Paenibacillus cremeus

Class: Cofactor biosynthesis. Proteins placed by automatic annotation (unreviewed entries).

Sub-pathway: CoA from (R)-pantothenate
Step 1 of 5: pantothenate kinase (EC 2.7.1.33). Genes: coaX (FPZ49_27265, A0A559K3X2)
  (R)-pantothenate + ATP = (R)-4'-phosphopantothenate + ADP + H(+) [RHEA:16373]
Step 3 of 5: phosphopantothenoylcysteine decarboxylase (EC 4.1.1.36); phosphopantothenate--cysteine ligase (CTP) (EC 6.3.2.5). Genes: coaBC (FPZ49_16950, A0A559K9H6)
  N-[(R)-4-phosphopantothenoyl]-L-cysteine + H(+) = (R)-4'-phosphopantetheine + CO2 [RHEA:16793]
  (R)-4'-phosphopantothenate + L-cysteine + CTP = N-[(R)-4-phosphopantothenoyl]-L-cysteine + CMP + diphosphate + H(+) [RHEA:19397]
Step 4 of 5: pantetheine-phosphate adenylyltransferase (EC 2.7.7.3). Genes: coaD (FPZ49_17125, A0A559K9K2)
  (R)-4'-phosphopantetheine + ATP + H(+) = 3'-dephospho-CoA + diphosphate [RHEA:19801]
Step 5 of 5: dephospho-CoA kinase (EC 2.7.1.24). Genes: coaE (FPZ49_26805, A0A559K484)
  3'-dephospho-CoA + ATP = ADP + CoA + H(+) [RHEA:18245]
